Organism: Panicum hallii
Source: MapMan bin assignment (PLAZA 5.0)

Genes assigned to this bin (1):
- Pahal.6G248400

MapMan bin: RNA biosynthesis > RNA polymerase II-dependent transcription > transcription elongation > ELONGATOR transcription elongation complex > component ELP2
Identifier: 15.3.5.2.2
Parent bin: RNA biosynthesis > RNA polymerase II-dependent transcription > transcription elongation > ELONGATOR transcription elongation complex
